Organism: Leptospira broomii serovar Hurstbridge str. 5399. Proteins placed by automatic annotation (unreviewed entries).

Sub-pathway: (S)-dihydroorotate from bicarbonate
Step 1 of 3: carbamoyl-phosphate synthase (glutamine-hydrolyzing) (EC 6.3.5.5); glutaminase (EC 3.5.1.2). Genes: carA (LEP1GSC050_2254, T0FC77)
  hydrogencarbonate + L-glutamine + 2 ATP + H2O = carbamoyl phosphate + L-glutamate + 2 ADP + phosphate + 2 H(+) [RHEA:18633]
  L-glutamine + H2O = L-glutamate + NH4(+) [RHEA:15889]
Step 1 of 3: carbamoyl-phosphate synthase (glutamine-hydrolyzing) (EC 6.3.5.5); carbamoyl-phosphate synthase (ammonia) (EC 6.3.4.16). Genes: carB (LEP1GSC050_2335, T0GFE5)
  hydrogencarbonate + L-glutamine + 2 ATP + H2O = carbamoyl phosphate + L-glutamate + 2 ADP + phosphate + 2 H(+) [RHEA:18633]
  hydrogencarbonate + NH4(+) + 2 ATP = carbamoyl phosphate + 2 ADP + phosphate + 2 H(+) [RHEA:18029]
Step 2 of 3: aspartate carbamoyltransferase (EC 2.1.3.2). Genes: pyrB (LEP1GSC050_0619, T0GJQ6)
  carbamoyl phosphate + L-aspartate = N-carbamoyl-L-aspartate + phosphate + H(+) [RHEA:20013]

Sub-pathway: orotate from (S)-dihydroorotate (quinone route)
Step 1 of 1: dihydroorotate dehydrogenase (quinone) (EC 1.3.5.2). Genes: pyrD (LEP1GSC050_3304, T0F9T2)
  (S)-dihydroorotate + a quinone = orotate + a quinol [RHEA:30187]

Sub-pathway: UMP from orotate
Step 1 of 2: orotate phosphoribosyltransferase (EC 2.4.2.10). Genes: pyrE (LEP1GSC050_2092, T0F4N9)
  orotidine 5'-phosphate + diphosphate = orotate + 5-phospho-alpha-D-ribose 1-diphosphate [RHEA:10380]
Step 2 of 2: orotidine-5'-phosphate decarboxylase (EC 4.1.1.23). Genes: pyrF (LEP1GSC050_0496, T0GLT0)
  orotidine 5'-phosphate + H(+) = UMP + CO2 [RHEA:11596]

Pathway: UMP biosynthesis via de novo pathway (pyrimidine metabolism) in Leptospira broomii serovar Hurstbridge str. 5399.
